Organism: Geothermobacter hydrogeniphilus. Proteins placed by automatic annotation (unreviewed entries).

Sub-pathway: D-glycero-alpha-D-manno-heptose 7-phosphate and D-glycero-beta-D-manno-heptose 7-phosphate from sedoheptulose 7-phosphate
Step 1 of 1: D-sedoheptulose-7-phosphate isomerase (EC 5.3.1.28). Genes: gmhA (B5V00_10715, A0A1X0Y1P1)
  2 D-sedoheptulose 7-phosphate = D-glycero-alpha-D-manno-heptose 7-phosphate + D-glycero-beta-D-manno-heptose 7-phosphate [RHEA:27489]

Pathway: D-glycero-D-manno-heptose 7-phosphate biosynthesis (carbohydrate biosynthesis) in Geothermobacter hydrogeniphilus.
